KDO(2)-lipid A biosynthesis in Pseudooceanicola sediminis

Class: Glycolipid biosynthesis. Proteins placed by automatic annotation (unreviewed entries).

Other members. Genes: acpP (DL237_06420, A0A399J709)
